# Aminoacyl-tRNA biosynthesis - Dietzia sp. JS16-p6b
KEGG pathway diz00970
Organism: Dietzia sp. JS16-p6b (Prokaryotes > Bacteria > Actinomycetota > Dietzia)
Derived from the reference map by orthology, which does not show that the pathway is active here.
Class: Genetic Information Processing > Translation

## Reactions
L-Tyrosine => L-Tyrosyl-tRNA(Tyr). ATP + L-Tyrosine + tRNA(Tyr) <=> AMP + Diphosphate + L-Tyrosyl-tRNA(Tyr) (R02918, EC 6.1.1.1). Catalysed by tyrosyl-tRNA synthetase: CT688_07290.
L-Alanine => L-Alanyl-tRNA. ATP + L-Alanine + tRNA(Ala) <=> AMP + Diphosphate + L-Alanyl-tRNA (R03038, EC 6.1.1.7). Catalysed by alanyl-tRNA synthetase: CT688_08480.
L-Arginine => L-Arginyl-tRNA(Arg). ATP + L-Arginine + tRNA(Arg) <=> AMP + Diphosphate + L-Arginyl-tRNA(Arg) (R03646, EC 6.1.1.19). Catalysed by arginyl-tRNA synthetase: CT688_09700.
L-Asparaginyl-tRNA(Asn) => L-Aspartyl-tRNA(Asn). L-Asparaginyl-tRNA(Asn) + L-Glutamate + Orthophosphate + ADP <=> L-Aspartyl-tRNA(Asn) + L-Glutamine + ATP + H2O (R04212, EC 6.3.5.6). Catalysed by aspartyl-tRNA(Asn)/glutamyl-tRNA(Gln) amidotransferase subunit A: CT688_03005, CT688_09485; aspartyl-tRNA(Asn)/glutamyl-tRNA(Gln) amidotransferase subunit B: CT688_09470; aspartyl-tRNA(Asn)/glutamyl-tRNA(Gln) amidotransferase subunit C: CT688_09490.
L-Cysteine => L-Cysteinyl-tRNA(Cys). ATP + L-Cysteine + tRNA(Cys) <=> AMP + Diphosphate + L-Cysteinyl-tRNA(Cys) (R03650, EC 6.1.1.16). Catalysed by cysteinyl-tRNA synthetase: CT688_02970.
Glutaminyl-tRNA => L-Glutamyl-tRNA(Gln). Glutaminyl-tRNA + L-Glutamate + Orthophosphate + ADP <=> L-Glutamyl-tRNA(Gln) + L-Glutamine + ATP + H2O (R03905, EC 6.3.5.7). Catalysed by aspartyl-tRNA(Asn)/glutamyl-tRNA(Gln) amidotransferase subunit A: CT688_03005, CT688_09485; aspartyl-tRNA(Asn)/glutamyl-tRNA(Gln) amidotransferase subunit B: CT688_09470; aspartyl-tRNA(Asn)/glutamyl-tRNA(Gln) amidotransferase subunit C: CT688_09490.
Glycine => Glycyl-tRNA(Gly). ATP + Glycine + tRNA(Gly) <=> AMP + Diphosphate + Glycyl-tRNA(Gly) (R03654, EC 6.1.1.14). Catalysed by glycyl-tRNA synthetase: CT688_05830.
L-Isoleucine => L-Isoleucyl-tRNA(Ile). ATP + L-Isoleucine + tRNA(Ile) <=> AMP + Diphosphate + L-Isoleucyl-tRNA(Ile) (R03656, EC 6.1.1.5). Catalysed by isoleucyl-tRNA synthetase: CT688_06515.
L-Leucine => L-Leucyl-tRNA. ATP + L-Leucine + tRNA(Leu) <=> AMP + Diphosphate + L-Leucyl-tRNA (R03657, EC 6.1.1.4). Catalysed by leucyl-tRNA synthetase: CT688_16985.
L-Lysine => L-Lysyl-tRNA. ATP + L-Lysine + tRNA(Lys) <=> AMP + Diphosphate + L-Lysyl-tRNA (R03658, EC 6.1.1.6). Catalysed by lysyl-tRNA synthetase, class II: lysS (CT688_02860).
L-Methionine => L-Methionyl-tRNA. ATP + L-Methionine + tRNA(Met) <=> AMP + Diphosphate + L-Methionyl-tRNA (R03659, EC 6.1.1.10). Catalysed by methionyl-tRNA synthetase: CT688_11195.
L-Methionyl-tRNA + 10-Formyltetrahydrofolate <=> Tetrahydrofolate + N-Formylmethionyl-tRNA (R03940, EC 2.1.2.9). Catalysed by methionyl-tRNA formyltransferase: CT688_08350.
L-Phenylalanine => L-Phenylalanyl-tRNA(Phe). ATP + L-Phenylalanine + tRNA(Phe) <=> AMP + Diphosphate + L-Phenylalanyl-tRNA(Phe) (R03660, EC 6.1.1.20). Catalysed by phenylalanyl-tRNA synthetase alpha chain: CT688_07220; phenylalanyl-tRNA synthetase beta chain: CT688_07225.
L-Proline => L-Prolyl-tRNA(Pro). ATP + L-Proline + tRNA(Pro) <=> AMP + Diphosphate + L-Prolyl-tRNA(Pro) (R03661, EC 6.1.1.15). Catalysed by prolyl-tRNA synthetase: CT688_08990.
L-Serine => L-Seryl-tRNA(Ser). ATP + L-Serine + tRNA(Ser) <=> AMP + Diphosphate + L-Seryl-tRNA(Ser) (R03662, EC 6.1.1.11). Catalysed by seryl-tRNA synthetase: CT688_01385.
L-Threonine => L-Threonyl-tRNA(Thr). ATP + L-Threonine + tRNA(Thr) <=> AMP + Diphosphate + L-Threonyl-tRNA(Thr) (R03663, EC 6.1.1.3). Catalysed by threonyl-tRNA synthetase: CT688_08600.
L-Tryptophan => L-Tryptophanyl-tRNA(Trp). ATP + L-Tryptophan + tRNA(Trp) <=> AMP + Diphosphate + L-Tryptophanyl-tRNA(Trp) (R03664, EC 6.1.1.2). Catalysed by tryptophanyl-tRNA synthetase: trpS (CT688_04330).
L-Valine => L-Valyl-tRNA(Val). ATP + L-Valine + tRNA(Val) <=> AMP + Diphosphate + L-Valyl-tRNA(Val) (R03665, EC 6.1.1.9). Catalysed by valyl-tRNA synthetase: CT688_05540.
L-Glutamate => L-Glutamyl-tRNA(Glu). tRNA(Glu) + L-Glutamate + ATP <=> L-Glutamyl-tRNA(Glu) + Diphosphate + AMP (R05578, EC 6.1.1.17). Catalysed by glutamyl-tRNA synthetase: CT688_09380, CT688_01735.
L-Serine => L-Seryl-tRNA(Sec). ATP + L-Serine + tRNA(Sec) <=> AMP + Diphosphate + L-Seryl-tRNA(Sec) (R08218, EC 6.1.1.11). Catalysed by seryl-tRNA synthetase: CT688_01385.

## Other genes on the map
CT688_00050: tRNA-Ala [K14218]
CT688_04895: tRNA-Ala [K14218]
CT688_11250: tRNA-Ala [K14218]
CT688_04060: tRNA-Arg [K14219]
CT688_05325: tRNA-Arg [K14219]
CT688_01640: tRNA-Arg [K14219]
CT688_09705: tRNA-Arg [K14219]
CT688_05865: tRNA-Asn [K14220]
CT688_03775: tRNA-Asp [K14221]
CT688_08655: tRNA-Cys [K14222]
CT688_11035: tRNA-Gln [K14223]
CT688_09375: tRNA-Gln [K14223]
CT688_03770: tRNA-Glu [K14224]
CT688_09370: tRNA-Glu [K14224]
CT688_09350: tRNA-Glu [K14224]
CT688_05495: tRNA-Gly [K14225]
CT688_14545: tRNA-Gly [K14225]
CT688_08650: tRNA-Gly [K14225]
CT688_05280: tRNA-His [K14226]
CT688_00045: tRNA-Ile [K14227]
CT688_10830: tRNA-Leu [K14228]
CT688_07985: tRNA-Leu [K14228]
CT688_07105: tRNA-Leu [K14228]
CT688_05060: tRNA-Leu [K14228]
CT688_00185: tRNA-Leu [K14228]
CT688_03765: tRNA-Lys [K14229]
CT688_05130: tRNA-Lys [K14229]
CT688_05890: tRNA-Met [K14230]
CT688_12300: tRNA-Met [K14230]
CT688_04785: tRNA-Met [K14230]
CT688_03780: tRNA-Phe [K14231]
CT688_05500: tRNA-Pro [K14232]
CT688_07395: tRNA-Pro [K14232]
CT688_02420: tRNA-Pro [K14232]
CT688_01820: tRNA-Ser [K14233]
CT688_01595: tRNA-Ser [K14233]
CT688_01635: tRNA-Ser [K14233]
CT688_01710: tRNA-Ser [K14233]
CT688_02600: tRNA-Thr [K14234]
CT688_12305: tRNA-Thr [K14234]
CT688_03500: tRNA-Thr [K14234]
CT688_12255: tRNA-Trp [K14235]
CT688_12340: tRNA-Tyr [K14236]
CT688_06040: tRNA-Val [K14237]
CT688_08660: tRNA-Val [K14237]
CT688_08645: tRNA-Val [K14237]
